Target: CCNC
Organism: Homo sapiens
Evidence: text mining, prediction, high-throughput screens or automatic expansion of pathway diagrams; not curated as such by hand
Identifier: P24863
Protein name: Cyclin-C

Text-mined or predicted regulation:
- Transcription factors without a cited paper, each regulates transcription of CCNC: BRCA1, TAF1 [ENCODE-proximal]; CTCF, E2F1, E2F4, ETS1, FOXA1, STAT1, TAL1, TFAP2C [PAZAR, DoRothEA confidence D]